TRNA-queuosine biosynthesis in Liquorilactobacillus cacaonum DSM 21116

Class: tRNA modification. Proteins placed by automatic annotation (unreviewed entries).

Member: tRNA-guanosine(34) preQ1 transglycosylase (EC 2.4.2.29). Genes: tgt (FC80_GL001214, A0A0R2CF82)
  7-aminomethyl-7-carbaguanine + guanosine(34) in tRNA = 7-aminomethyl-7-carbaguanosine(34) in tRNA + guanine [RHEA:24104]
Member: S-adenosylmethionine:tRNA ribosyltransferase-isomerase (EC 2.4.99.17). Genes: queA (FC80_GL001215, A0A0R2CPD8)
  7-aminomethyl-7-carbaguanosine(34) in tRNA + S-adenosyl-L-methionine = epoxyqueuosine(34) in tRNA + adenine + L-methionine + 2 H(+) [RHEA:32155]
Member: epoxyqueuosine reductase (EC 1.17.99.6). Genes: queH (FC80_GL001580, A0A0R2CZ41)
  epoxyqueuosine(34) in tRNA + AH2 = queuosine(34) in tRNA + A + H2O [RHEA:32159]
